A KEGG organism pathway
Organism: Christensenella minuta (Prokaryotes > Bacteria > Clostridia > Christensenella)
Projected from a reference pathway through KEGG orthologs, so not all of it need apply to this organism.

Reactions:
  Acetyl-CoA => Acetoacetyl-CoA. 2 Acetyl-CoA <=> CoA + Acetoacetyl-CoA (R00238, EC 2.3.1.9). Catalysed by acetyl-CoA C-acetyltransferase: B1H56_13360, B1H56_13810.
  2-Phosphoglycolate => Glycolate. 2-Phosphoglycolate + H2O <=> Glycolate + Orthophosphate (R01334, EC 3.1.3.18). Catalysed by phosphoglycolate phosphatase: B1H56_05200, B1H56_11630, B1H56_11650.
  Glyoxylate + L-Glutamate => 2-Oxoglutarate + Glycine. Glycine + 2-Oxoglutarate <=> Glyoxylate + L-Glutamate (R00372, EC 2.6.1.-). Catalysed by 2-aminoadipate transaminase: B1H56_00335.
  Glyoxylate => Glycine. L-Alanine + Glyoxylate <=> Pyruvate + Glycine (R00369, EC 2.6.1.-). Catalysed by 2-aminoadipate transaminase: B1H56_00335.
  Glycine => L-Serine. 5,10-Methylenetetrahydrofolate + Glycine + H2O <=> Tetrahydrofolate + L-Serine (R00945, EC 2.1.2.1). Catalysed by glycine hydroxymethyltransferase: B1H56_03375.
  Glycine => Ammonia. Glycine + Tetrahydrofolate + NAD+ <=> 5,10-Methylenetetrahydrofolate + Ammonia + CO2 + NADH + H+ (R01221, EC 1.4.1.27). Catalysed by dihydrolipoyl dehydrogenase: lpdA (B1H56_00500), lpdA (B1H56_07350), lpdA (B1H56_13745).
  Acetyl-CoA + Oxaloacetate <=> Citrate. Citrate + CoA <=> Acetyl-CoA + H2O + Oxaloacetate (R00351, EC 2.3.3.5). Catalysed by 2-methylcitrate synthase: B1H56_03610.
  Citrate <=> cis-Aconitate. Citrate <=> cis-Aconitate + H2O (R01325, EC 4.2.1.3). Catalysed by aconitate hydratase A / 2-methylisocitrate dehydratase: B1H56_00375.
  cis-Aconitate <=> Isocitrate. Isocitrate <=> cis-Aconitate + H2O (R01900, EC 4.2.1.3). Catalysed by aconitate hydratase A / 2-methylisocitrate dehydratase: B1H56_00375.
  L-Glutamate => L-Glutamine. ATP + L-Glutamate + Ammonia <=> ADP + Orthophosphate + L-Glutamine (R00253, EC 6.3.1.2). Catalysed by glutamine synthetase: B1H56_02015, glnA (B1H56_14050).
  Hydroxypyruvate <=> 2-Hydroxy-3-oxopropanoate (R01394, EC 5.3.1.22). Catalysed by hydroxypyruvate isomerase: B1H56_13270.
  D-Glycerate <=> 2-Hydroxy-3-oxopropanoate. D-Glycerate + NAD+ <=> 2-Hydroxy-3-oxopropanoate + NADH + H+ (R01745, EC 1.1.1.60). Catalysed by 2-hydroxy-3-oxopropionate reductase: B1H56_00480.
  D-Glycerate <=> 2-Hydroxy-3-oxopropanoate. D-Glycerate + NADP+ <=> 2-Hydroxy-3-oxopropanoate + NADPH + H+ (R01747, EC 1.1.1.60). Catalysed by 2-hydroxy-3-oxopropionate reductase: B1H56_00480.
  D-Glycerate => 2-Phospho-D-glycerate. D-Glycerate + ATP <=> 2-Phospho-D-glycerate + ADP (R08572, EC 2.7.1.165). Catalysed by glycerate 2-kinase: B1H56_00510.
  Acetate => Acetyl-CoA. ATP + Acetate + CoA <=> AMP + Diphosphate + Acetyl-CoA (R00235, EC 6.2.1.1). Catalysed by acetyl-CoA synthetase: B1H56_04770, B1H56_13645.
  4-Hydroxy-2-oxoglutarate <=> Pyruvate + Glyoxylate (R00470, EC 4.1.3.42). Catalysed by 2-dehydro-3-deoxyphosphogluconate aldolase / (4S)-4-hydroxy-2-oxoglutarate aldolase: B1H56_03065.
  Ethylene glycol <=> Glycolaldehyde. Ethylene glycol + NAD+ <=> Glycolaldehyde + NADH + H+ (R01781, EC 1.1.1.77). Catalysed by lactaldehyde reductase: B1H56_07465.
  N-Formylderivatives => Formate. L-Formylkynurenine + H2O <=> Formate + L-Kynurenine (R01959, EC 3.5.1.9). Catalysed by arylformamidase: B1H56_06110.

This pathway is Glyoxylate and dicarboxylate metabolism - Christensenella minuta.
KEGG pathway cmiu00630
Class: Metabolism > Carbohydrate metabolism
